Quorum sensing - Mycolicibacterium anyangense
KEGG pathway many02024
Organism: Mycolicibacterium anyangense (Prokaryotes > Bacteria > Actinomycetota > Mycolicibacterium)
Genes are placed on KEGG's reference pathway by orthology. The organism may not use every step.
Class: Cellular Processes > Cellular community - prokaryotes

Genes:
* trpE (MANY_11800): anthranilate synthase component 1 [K01657; EC 4.1.3.27]
* aroG (MANY_18080): phospho-2-dehydro-3-deoxyheptonate aldolase AroG [K01626; EC 2.5.1.54]
* MANY_28210: DNA-binding response regulator [K07667]
* MANY_50750: glutamate decarboxylase [K01580; EC 4.1.1.15]
* MANY_05130: amino acid permease [K20265]
* MANY_21800: spermidine/putrescine ABC transporter substrate-binding protein [K02055]
* MANY_21820: ABC transporter permease [K02053]
* MANY_21810: ABC transporter permease [K02054]
* MANY_21790: ABC transporter ATP-binding protein [K02052]
* MANY_12130: branched chain amino acid ABC transporter substrate-binding protein [K01999]
* MANY_12140: branched-chain amino acid ABC transporter permease [K01997]
* MANY_12150: branched-chain amino acid ABC transporter permease [K01998]
* MANY_12160: ABC transporter ATP-binding protein [K01995]
* MANY_12170: ABC transporter ATP-binding protein [K01996]
* MANY_15700: hypothetical protein [K13075; EC 3.1.1.81]
* MANY_07620: AMP-dependent synthetase [K01897; EC 6.2.1.3]
* MANY_08740: long-chain-fatty-acid--CoA ligase [K01897; EC 6.2.1.3]
* MANY_11720: AMP-dependent ligase [K01897; EC 6.2.1.3]
* fadD15 (MANY_18170): long-chain-fatty-acid--CoA ligase FadD15 [K01897; EC 6.2.1.3]
* MANY_40220: long-chain-fatty-acid--CoA ligase [K01897; EC 6.2.1.3]
* MANY_54210: hypothetical protein [K01897; EC 6.2.1.3]
* MANY_34390: putative Crp/Fnr-family transriptional regulator [K10914]
* ribD (MANY_10190): bifunctional diaminohydroxyphosphoribosylaminopyrimidine deaminase/5-amino-6-(5-phosphoribosylamino)uracil reductase [K11752; EC 3.5.4.26, 1.1.1.193]
* MANY_09140: hypothetical protein [K02035]
* MANY_10220: peptide ABC transporter substrate-binding protein [K02035]
* MANY_15710: ABC transporter substrate-binding protein [K02035]
* MANY_40150: ABC transporter substrate-binding protein [K02035]
* MANY_44770: ABC transporter substrate-binding protein [K02035]
* MANY_10230: ABC transporter permease [K02033]
* MANY_15730: peptide ABC transporter permease [K02033]
* MANY_40120: peptide ABC transporter permease [K02033]
* MANY_44750: peptide ABC transporter permease [K02033]
* MANY_10240: ABC transporter permease [K02034]
* dppC2 (MANY_15740): peptide ABC transporter permease [K02034]
* MANY_40130: cytochrome c550 [K02034]
* MANY_44760: ABC transporter permease [K02034]
* MANY_10250: dipeptide/oligopeptide/nickel ABC transporter ATP-binding protein [K02031]
* oppD (MANY_15750): oligopeptide ABC transporter ATP-binding protein OppF [K02031]
* MANY_40140: ABC transporter ATP-binding protein [K02031]
* MANY_44740: ABC transporter ATP-binding protein [K02031]
* MANY_10260: peptide ABC transporter ATP-binding protein [K02032]
* MANY_44730: ABC transporter ATP-binding protein [K02032]
* MANY_38600: membrane protein insertase YidC [K03217]
* secE (MANY_48890): protein translocase subunit SecE [K03073]
* secG (MANY_10490): preprotein translocase subunit SecG [K03075]
* secY (MANY_50140): protein translocase subunit SecY [K03076]
* yajC (MANY_09110): preprotein translocase subunit YajC [K03210]
* secA2 (MANY_15400): protein translocase subunit SecA 2 [K03070; EC 7.4.2.8]
* secA1 (MANY_52970): protein translocase subunit SecA 1 [K03070; EC 7.4.2.8]
* ftsY (MANY_04330): signal recognition particle receptor FtsY [K03110]
* ffh (MANY_04370): signal recognition particle protein [K03106; EC 3.6.5.4]
* plcC (MANY_21200): phospholipase [K01114; EC 3.1.4.3]
